DTTP biosynthesis in Cepphus grylle

Class: Pyrimidine metabolism. Proteins placed by automatic annotation (unreviewed entries).

Member: thymidylate synthase (EC 2.1.1.45). Genes: Tyms (CEPGRY_R10996, A0A7L3R5K2)
  dUMP + (6R)-5,10-methylene-5,6,7,8-tetrahydrofolate = 7,8-dihydrofolate + dTMP [RHEA:12104]
